mycolate biosynthesis in Pleurocladia lacustris
Subsystem of phaeogem Pleurocladia lacustris, a genome-scale metabolic model of Pleurocladia lacustris. It holds 19 reactions and 58 genes.

1. 3-oxo-meristoyl-[acyl-carrier protein] reductase
   a 3-oxotetradecanoyl-[acp] + NADPH + H+ => a (3R)-3-hydroxytetradecanoyl-[acp] + NADP+  (cytosol)
   Genes: (P_lacustris_contig221_6568_1) or (P_lacustris_contig291_8398_1) or (P_lacustris_contig1603_3922_1) or (P_lacustris_contig175_4642_1) or (P_lacustris_contig1567_3716_1) or (P_lacustris_contig196_5531_1) or (P_lacustris_contig206_5990_1) or (P_lacustris_contig175_4642_1 and P_lacustris_contig175_4643_1) or (P_lacustris_contig175_4643_1) or (P_lacustris_contig1603_3922_1 and P_lacustris_contig53_11693_1) or (P_lacustris_contig869_15161_1) or (P_lacustris_contig96_15950_1)

2. (3R)-3-Hydroxypalmitoyl-[acyl-carrier-protein] hydro-lyase
   a (3R)-3-hydroxytetradecanoyl-[acp] => a (2E)-tetradec-2-enoyl-[acp] + H2O  (cytosol)
   Genes: (predicted_S_latissima_F_contig394_11017_1_vs_P-lacustris_contig366) or (predicted_Ecto_sp9_F_contig2858_7908_1_vs_P-lacustris_contig366) or (predicted_Ecto_sp6_S_contig16_4422_1_vs_P-lacustris_contig366) or (predicted_Ecto_sp2_M_contig587_12598_1_vs_P-lacustris_contig366) or (predicted_Ecto_sp13_S_contig3262_11029_1_vs_P-lacustris_contig366) or (predicted_F_serratus_M_contig326_10484_1_vs_P-lacustris_contig366) or (predicted_Ecto_sp1_M_contig1540_3030_1_vs_P-lacustris_contig366) or (predicted_E_fasciculatus_M_contig39_11955_1_vs_P-lacustris_contig366) or (predicted_EsuBft501_10_vs_P-lacustris_contig366) or (predicted_gene_172783_vs_P-lacustris_contig366) or (predicted_A_nodosum_M_contig69_70_1_vs_P-lacustris_contig366) or (predicted_D_dudresnayi_contig2173_9308_1_vs_P-lacustris_contig366) or (predicted_Ecto_sp3_F_contig2813_8382_1_vs_P-lacustris_contig366) or (predicted_P_littoralis_Contig116_20_1_vs_P-lacustris_contig366) or (predicted_Ecto_sp5_F_contig3671_9235_1_vs_P-lacustris_contig366) or (predicted_H_paniculata_contig8360_16377_1_vs_P-lacustris_contig366) or (predicted_E_crouaniorum_2c_M_contig34_10417_1_vs_P-lacustris_contig366) or (predicted_S_fusiforme_g2674_t1_vs_P-lacustris_contig366) or (predicted_S_ischiensis_contig25_7880_1_vs_P-lacustris_contig366) or (predicted_C_okamuranus_09342_vs_P-lacustris_contig366) or (predicted_Ec_06_001380_1_vs_P-lacustris_contig366) or (predicted_C_tenellus_contig148_3_1_vs_P-lacustris_contig366) or (predicted_C_linearis_contig114_1592_1_vs_P-lacustris_contig366) or (predicted_M_clavaeformis_F_contig3994_12429_1_vs_P-lacustris_contig366) or (predicted_D_dichotoma_M_contig1250_1968_1_vs_P-lacustris_contig366)

3. trans tetradec-2-enoyl-[acp] reductase
   a (2E)-tetradec-2-enoyl-[acp] + NADH + H+ => a myristoyl-[acp] + NAD+  (cytosol)
   Genes: (P_lacustris_contig506_11404_1) or (P_lacustris_contig1792_4821_1)

4. 3-oxo-palmitoyl-[acyl-carrier protein] synthase
   a myristoyl-[acp] + a malonyl-[acp] + H+ => a 3-oxohexadecanoyl-[acp] + CO2 + a soluble [acyl-carrier protein]  (cytosol)
   Genes: (P_lacustris_contig1183_1393_1) or (P_lacustris_contig264_7907_1) or (P_lacustris_contig285_8285_1) or (P_lacustris_contig264_7906_1 and P_lacustris_contig264_7907_1 and P_lacustris_contig285_8285_1) or (P_lacustris_contig264_7906_1) or (P_lacustris_contig264_7906_1 and P_lacustris_contig264_7907_1)

5. 3-oxo-palmitoyl-[acyl-carrier protein] reductase
   a 3-oxohexadecanoyl-[acp] + NADPH + H+ => a (3R)-3-hydroxyhexadecanoyl-[acp] + NADP+  (cytosol)
   Genes: (P_lacustris_contig1567_3716_1) or (P_lacustris_contig221_6568_1) or (P_lacustris_contig1603_3922_1) or (P_lacustris_contig291_8398_1) or (P_lacustris_contig175_4643_1) or (P_lacustris_contig196_5531_1) or (P_lacustris_contig175_4642_1) or (P_lacustris_contig175_4642_1 and P_lacustris_contig175_4643_1) or (P_lacustris_contig1603_3922_1 and P_lacustris_contig53_11693_1)

6. (3R)-3-hydroxypalmitoyl-[acyl-carrier protein] hydro-lyase (hexadec-2-enoyl-[acyl-carrier protein]-forming)
   a (3R)-3-hydroxyhexadecanoyl-[acp] => H2O + a (2E)-hexadec-2-enoyl-[acp]  (cytosol)
   Genes: (predicted_S_latissima_F_contig394_11017_1_vs_P-lacustris_contig366) or (predicted_Ecto_sp9_F_contig2858_7908_1_vs_P-lacustris_contig366) or (predicted_Ecto_sp6_S_contig16_4422_1_vs_P-lacustris_contig366) or (predicted_Ecto_sp13_S_contig3262_11029_1_vs_P-lacustris_contig366) or (predicted_F_serratus_M_contig326_10484_1_vs_P-lacustris_contig366) or (predicted_Ecto_sp1_M_contig1540_3030_1_vs_P-lacustris_contig366) or (predicted_E_fasciculatus_M_contig39_11955_1_vs_P-lacustris_contig366) or (predicted_gene_172783_vs_P-lacustris_contig366) or (predicted_A_nodosum_M_contig69_70_1_vs_P-lacustris_contig366) or (predicted_D_dudresnayi_contig2173_9308_1_vs_P-lacustris_contig366) or (predicted_Ecto_sp3_F_contig2813_8382_1_vs_P-lacustris_contig366) or (predicted_P_littoralis_Contig116_20_1_vs_P-lacustris_contig366) or (predicted_Ecto_sp5_F_contig3671_9235_1_vs_P-lacustris_contig366) or (predicted_H_paniculata_contig8360_16377_1_vs_P-lacustris_contig366) or (predicted_E_crouaniorum_2c_M_contig34_10417_1_vs_P-lacustris_contig366) or (predicted_S_fusiforme_g2674_t1_vs_P-lacustris_contig366) or (predicted_S_ischiensis_contig25_7880_1_vs_P-lacustris_contig366) or (predicted_Ec_06_001380_1_vs_P-lacustris_contig366) or (predicted_C_tenellus_contig148_3_1_vs_P-lacustris_contig366) or (predicted_C_linearis_contig114_1592_1_vs_P-lacustris_contig366) or (predicted_M_clavaeformis_F_contig3994_12429_1_vs_P-lacustris_contig366) or (predicted_D_dichotoma_M_contig1250_1968_1_vs_P-lacustris_contig366)

7. trans hexadecenoyl-[acp] reductase
   a (2E)-hexadec-2-enoyl-[acp] + NADH + H+ => a palmitoyl-[acp] + NAD+  (cytosol)
   Genes: (P_lacustris_contig506_11404_1) or (P_lacustris_contig1792_4821_1)

8. 3-oxo-stearoyl-[acyl-carrier protein] synthase
   a palmitoyl-[acp] + a malonyl-[acp] + H+ => a 3-oxooctadecanoyl-[acp] + CO2 + a soluble [acyl-carrier protein]  (cytosol)
   Genes: P_lacustris_contig1183_1393_1

9. 3-oxo-stearoyl-[acyl-carrier protein] reductase
   H+ + a 3-oxooctadecanoyl-[acp] + NADPH => a (3R)-3-hydroxyoctadecanoyl-[acp] + NADP+  (cytosol)
   Genes: (P_lacustris_contig1567_3716_1) or (P_lacustris_contig221_6568_1) or (P_lacustris_contig291_8398_1) or (P_lacustris_contig175_4642_1) or (P_lacustris_contig1603_3922_1) or (P_lacustris_contig175_4643_1) or (P_lacustris_contig196_5531_1) or (P_lacustris_contig175_4642_1 and P_lacustris_contig175_4643_1) or (P_lacustris_contig1603_3922_1 and P_lacustris_contig53_11693_1)

10. 3-hydroxystearoyl-[acyl-carrier protein] dehydratase
   a (3R)-3-hydroxyoctadecanoyl-[acp] => a (2E)-octadec-2-enoyl-[acp] + H2O  (cytosol)
   Genes: (predicted_S_latissima_F_contig394_11017_1_vs_P-lacustris_contig366) or (predicted_Ecto_sp9_F_contig2858_7908_1_vs_P-lacustris_contig366) or (predicted_Ecto_sp6_S_contig16_4422_1_vs_P-lacustris_contig366) or (predicted_Ecto_sp13_S_contig3262_11029_1_vs_P-lacustris_contig366) or (predicted_F_serratus_M_contig326_10484_1_vs_P-lacustris_contig366) or (predicted_Ecto_sp1_M_contig1540_3030_1_vs_P-lacustris_contig366) or (predicted_E_fasciculatus_M_contig39_11955_1_vs_P-lacustris_contig366) or (predicted_gene_172783_vs_P-lacustris_contig366) or (predicted_A_nodosum_M_contig69_70_1_vs_P-lacustris_contig366) or (predicted_D_dudresnayi_contig2173_9308_1_vs_P-lacustris_contig366) or (predicted_Ecto_sp3_F_contig2813_8382_1_vs_P-lacustris_contig366) or (predicted_P_littoralis_Contig116_20_1_vs_P-lacustris_contig366) or (predicted_Ecto_sp5_F_contig3671_9235_1_vs_P-lacustris_contig366) or (predicted_H_paniculata_contig8360_16377_1_vs_P-lacustris_contig366) or (predicted_E_crouaniorum_2c_M_contig34_10417_1_vs_P-lacustris_contig366) or (predicted_S_fusiforme_g2674_t1_vs_P-lacustris_contig366) or (predicted_S_ischiensis_contig25_7880_1_vs_P-lacustris_contig366) or (predicted_Ec_06_001380_1_vs_P-lacustris_contig366) or (predicted_C_tenellus_contig148_3_1_vs_P-lacustris_contig366) or (predicted_C_linearis_contig114_1592_1_vs_P-lacustris_contig366) or (predicted_M_clavaeformis_F_contig3994_12429_1_vs_P-lacustris_contig366) or (predicted_D_dichotoma_M_contig1250_1968_1_vs_P-lacustris_contig366)

11. trans-octadec-2-enoyl-[acyl-carrier-protein] reductase
   a (2E)-octadec-2-enoyl-[acp] + NADH + H+ => a stearoyl-[acp] + NAD+  (cytosol)
   Genes: P_lacustris_contig1792_4821_1

12. 6-O-mycolyl-trehalose-6-phosphatase
   6-O-α-mycolyl-trehalose 6-phosphate + H2O => α, α'-trehalose 6-α-mycolate + phosphate  (cytosol)
   Genes: (P_lacustris_contig1261_1902_1) or (P_lacustris_contig576_12210_1) or (P_lacustris_contig627_12808_1) or (P_lacustris_contig366_9506_1) or (P_lacustris_contig1294_2112_1) or (P_lacustris_contig974_16058_1) or (P_lacustris_contig1128_1034_1) or (P_lacustris_contig499_11287_1) or (P_lacustris_contig1374_2628_1) or (P_lacustris_contig1128_1034_1 and P_lacustris_contig627_12808_1)

13. 6-O-cis-methoxy-mycolyl-trehalose-6-phosphatase
   6-O-cis-methoxy-mycolyl-trehalose 6-phosphate + H2O => trehalose-cis-methoxy-mono-mycolate + phosphate  (cytosol)
   Genes: (P_lacustris_contig974_16058_1) or (P_lacustris_contig1261_1902_1) or (P_lacustris_contig1128_1034_1) or (P_lacustris_contig1294_2112_1) or (P_lacustris_contig576_12210_1) or (P_lacustris_contig499_11287_1) or (P_lacustris_contig627_12808_1) or (P_lacustris_contig366_9506_1) or (P_lacustris_contig1128_1034_1 and P_lacustris_contig627_12808_1) or (P_lacustris_contig1374_2628_1)

14. 6-O-trans-methoxy-mycolyl-trehalose-6-phosphatase
   6-O-trans-methoxy-mycolyl-trehalose 6-phosphate + H2O => trehalose-trans-methoxy-mono-mycolate + phosphate  (cytosol)
   Genes: (P_lacustris_contig974_16058_1) or (P_lacustris_contig1261_1902_1) or (P_lacustris_contig1128_1034_1) or (P_lacustris_contig1294_2112_1) or (P_lacustris_contig576_12210_1) or (P_lacustris_contig499_11287_1) or (P_lacustris_contig627_12808_1) or (P_lacustris_contig366_9506_1) or (P_lacustris_contig1128_1034_1 and P_lacustris_contig627_12808_1) or (P_lacustris_contig1374_2628_1)

15. 6-O-cis-keto-mycolyl-trehalose-6-phosphatase
   6-O-cis-keto-mycolyl-trehalose 6-phosphate + H2O => trehalose-cis-keto-mono-mycolate + phosphate  (cytosol)
   Genes: (P_lacustris_contig627_12808_1) or (P_lacustris_contig1128_1034_1) or (P_lacustris_contig576_12210_1) or (P_lacustris_contig1294_2112_1) or (P_lacustris_contig974_16058_1) or (P_lacustris_contig1261_1902_1) or (P_lacustris_contig366_9506_1) or (P_lacustris_contig1128_1034_1 and P_lacustris_contig627_12808_1) or (P_lacustris_contig499_11287_1) or (P_lacustris_contig1374_2628_1)

16. 6-O-trans-keto-mycolyl-trehalose-6-phosphatase
   6-O-trans-keto-mycolyl-trehalose 6-phosphate + H2O => trehalose-trans-keto-mono-mycolate + phosphate  (cytosol)
   Genes: (P_lacustris_contig627_12808_1) or (P_lacustris_contig1128_1034_1) or (P_lacustris_contig576_12210_1) or (P_lacustris_contig1294_2112_1) or (P_lacustris_contig974_16058_1) or (P_lacustris_contig1261_1902_1) or (P_lacustris_contig366_9506_1) or (P_lacustris_contig1128_1034_1 and P_lacustris_contig627_12808_1) or (P_lacustris_contig499_11287_1) or (P_lacustris_contig1374_2628_1)

17. cis-cyclopropane-Δ19-37-hydroxy-38-methyl-C57:1-[acp] synthase
   S-adenosyl-L-methionine + a cis-delta19-37-methoxy-38-methyl-C57:1-[acp] => a cis-methoxy-C59-meroacyl-[acp] + S-adenosyl-L-homocysteine + H+  (cytosol)
   Genes: P_lacustris_contig2202_6542_1

18. cis-Δ21-39-hydroxy-40-methyl-C59:1-[acp] reductase
   S-adenosyl-L-methionine + a cis-delta21-39-oxo-40-methyl-C59:1-[acp] => a cis-keto-C60-meroacyl-[acp] + S-adenosyl-L-homocysteine + H+  (cytosol)
   Genes: P_lacustris_contig2202_6542_1

19. cerotoyl-CoA carboxylase
   ATP + cerotoyl-CoA + hydrogencarbonate => 2-carboxycerotoyl-CoA + ADP + phosphate + H+  (cytosol)
   Genes: (P_lacustris_contig1968_5563_1) or (P_lacustris_contig24_7214_1) or (P_lacustris_contig2497_7483_1 and P_lacustris_contig1892_5228_1) or (P_lacustris_contig2497_7484_1) or (P_lacustris_contig2497_7483_1 and P_lacustris_contig2497_7484_1 and P_lacustris_contig1892_5228_1) or (P_lacustris_contig23_6854_1)

Genes: predicted_S_latissima_F_contig394_11017_1_vs_P-lacustris_contig366, predicted_Ecto_sp9_F_contig2858_7908_1_vs_P-lacustris_contig366, predicted_Ecto_sp6_S_contig16_4422_1_vs_P-lacustris_contig366, predicted_Ecto_sp13_S_contig3262_11029_1_vs_P-lacustris_contig366, predicted_F_serratus_M_contig326_10484_1_vs_P-lacustris_contig366, predicted_Ecto_sp1_M_contig1540_3030_1_vs_P-lacustris_contig366, predicted_E_fasciculatus_M_contig39_11955_1_vs_P-lacustris_contig366, predicted_gene_172783_vs_P-lacustris_contig366, predicted_A_nodosum_M_contig69_70_1_vs_P-lacustris_contig366, predicted_D_dudresnayi_contig2173_9308_1_vs_P-lacustris_contig366, predicted_Ecto_sp3_F_contig2813_8382_1_vs_P-lacustris_contig366, predicted_P_littoralis_Contig116_20_1_vs_P-lacustris_contig366, predicted_Ecto_sp5_F_contig3671_9235_1_vs_P-lacustris_contig366, predicted_H_paniculata_contig8360_16377_1_vs_P-lacustris_contig366, predicted_E_crouaniorum_2c_M_contig34_10417_1_vs_P-lacustris_contig366, predicted_S_fusiforme_g2674_t1_vs_P-lacustris_contig366, predicted_S_ischiensis_contig25_7880_1_vs_P-lacustris_contig366, predicted_Ec_06_001380_1_vs_P-lacustris_contig366, predicted_C_tenellus_contig148_3_1_vs_P-lacustris_contig366, predicted_C_linearis_contig114_1592_1_vs_P-lacustris_contig366, predicted_M_clavaeformis_F_contig3994_12429_1_vs_P-lacustris_contig366, predicted_D_dichotoma_M_contig1250_1968_1_vs_P-lacustris_contig366, P_lacustris_contig221_6568_1, P_lacustris_contig291_8398_1, P_lacustris_contig1603_3922_1, P_lacustris_contig175_4642_1, P_lacustris_contig1567_3716_1, P_lacustris_contig196_5531_1, P_lacustris_contig206_5990_1, P_lacustris_contig175_4643_1, P_lacustris_contig53_11693_1, P_lacustris_contig869_15161_1, P_lacustris_contig96_15950_1, predicted_Ecto_sp2_M_contig587_12598_1_vs_P-lacustris_contig366, predicted_EsuBft501_10_vs_P-lacustris_contig366, predicted_C_okamuranus_09342_vs_P-lacustris_contig366, P_lacustris_contig1183_1393_1, P_lacustris_contig264_7907_1, P_lacustris_contig285_8285_1, P_lacustris_contig264_7906_1, P_lacustris_contig1792_4821_1, P_lacustris_contig506_11404_1, P_lacustris_contig1261_1902_1, P_lacustris_contig576_12210_1, P_lacustris_contig627_12808_1, P_lacustris_contig366_9506_1, P_lacustris_contig1294_2112_1, P_lacustris_contig974_16058_1, P_lacustris_contig1128_1034_1, P_lacustris_contig499_11287_1, P_lacustris_contig1374_2628_1, P_lacustris_contig2202_6542_1, P_lacustris_contig1968_5563_1, P_lacustris_contig24_7214_1, P_lacustris_contig2497_7483_1, P_lacustris_contig1892_5228_1, P_lacustris_contig2497_7484_1, P_lacustris_contig23_6854_1